Organism: Aliirhizobium cellulosilyticum. Proteins placed by automatic annotation (unreviewed entries).

Sub-pathway: glycerone phosphate from L-rhamnose
Step 1 of 3: L-rhamnose isomerase (EC 5.3.1.14). Genes: rhaA (GGE31_002713, A0A7W6TEX8)
  L-rhamnopyranose = L-rhamnulose [RHEA:23160]
Step 3 of 3: rhamnulose-1-phosphate aldolase (EC 4.1.2.19). Genes: rhaD (GGE31_002714, A0A7W6WQM6)
  L-rhamnulose 1-phosphate = (S)-lactaldehyde + dihydroxyacetone phosphate [RHEA:19689]

Pathway: L-rhamnose degradation (carbohydrate degradation) in Aliirhizobium cellulosilyticum.
